# DNA replication - Pantoea piersonii
KEGG pathway kpie03030
Organism: Pantoea piersonii (Prokaryotes > Bacteria > Enterobacteria > Pantoea)
Genes are placed on KEGG's reference pathway by orthology. The organism may not use every step.
Class: Genetic Information Processing > Replication and repair

[Genes]
  N5580_07435: DNA polymerase III subunit theta [K02345; EC 2.7.7.7]
  N5580_13320: DNA polymerase III subunit theta [K02345; EC 2.7.7.7]
  N5580_22350: DNA polymerase III subunit theta [K02345; EC 2.7.7.7]
  dnaQ (N5580_14610): DNA polymerase III subunit epsilon [K02342; EC 2.7.7.7]
  dnaE (N5580_14755): DNA polymerase III subunit alpha [K02337; EC 2.7.7.7]
  dnaX (N5580_13510): DNA polymerase III subunit gamma/tau [K02343; EC 2.7.7.7]
  holB (N5580_10825): DNA polymerase III subunit delta' [K02341; EC 2.7.7.7]
  holA (N5580_12715): DNA polymerase III subunit delta [K02340; EC 2.7.7.7]
  N5580_15605: DNA polymerase III subunit psi [K02344; EC 2.7.7.7]
  N5580_15930: DNA polymerase III subunit chi [K02339; EC 2.7.7.7]
  dnaN (N5580_00010): DNA polymerase III subunit beta [K02338; EC 2.7.7.7]
  N5580_13230: AAA family ATPase [K02314; EC 5.6.2.3]
  dnaB (N5580_16850): replicative DNA helicase [K02314; EC 5.6.2.3]
  dnaB-PI (N5580_22190): SPI-7-type island replicative DNA helicase [K02314; EC 5.6.2.3]
  dnaG (N5580_02545): DNA primase [K02316; EC 2.7.7.101]
  ssb1 (N5580_16810): single-stranded DNA-binding protein SSB1 [K03111]
  N5580_22145: single-stranded DNA-binding protein [K03111]
  rnhA (N5580_14615): ribonuclease HI [K03469; EC 3.1.26.4]
  rnhB (N5580_14760): ribonuclease HII [K03470; EC 3.1.26.4]
  polA (N5580_18120): DNA polymerase I [K02335; EC 2.7.7.7]
  ligA (N5580_04820): NAD-dependent DNA ligase LigA [K01972; EC 6.5.1.2]
